Organism: Shewanella atlantica. Proteins placed by automatic annotation (unreviewed entries).

Sub-pathway: cob(II)yrinate a,c-diamide from sirohydrochlorin (anaerobic route)
Step 6 of 10: cobalt-precorrin-5B (C(1))-methyltransferase (EC 2.1.1.195). Genes: cbiD (EKG39_08090, A0A3S0IJ37)
  Co-precorrin-5B + S-adenosyl-L-methionine = Co-precorrin-6A + S-adenosyl-L-homocysteine [RHEA:26285]

Sub-pathway: adenosylcobalamin from cob(II)yrinate a,c-diamide
Step 2 of 7: corrinoid adenosyltransferase (EC 2.5.1.17). Genes: cobO (EKG39_18760, A0A3S0KKA4), cobO (EKG39_07600, A0A3S0RPV2)
  2 cob(II)alamin + reduced [electron-transfer flavoprotein] + 2 ATP = 2 adenosylcob(III)alamin + 2 triphosphate + oxidized [electron-transfer flavoprotein] + 3 H(+) [RHEA:28671]
  2 cob(II)yrinate a,c diamide + reduced [electron-transfer flavoprotein] + 2 ATP = 2 adenosylcob(III)yrinate a,c-diamide + 2 triphosphate + oxidized [electron-transfer flavoprotein] + 3 H(+) [RHEA:11528]
Step 5 of 7: adenosylcobinamide-phosphate guanylyltransferase (EC 2.7.7.62); adenosylcobinamide kinase (EC 2.7.1.156). Genes: EKG39_18770 (A0A3S0KE84), EKG39_07570 (A0A431WDH7), EKG39_07560 (A0A431WE10)
  adenosylcob(III)inamide phosphate + GTP + H(+) = adenosylcob(III)inamide-GDP + diphosphate [RHEA:22712]
  adenosylcob(III)inamide + ATP = adenosylcob(III)inamide phosphate + ADP + H(+) [RHEA:15769]
  adenosylcob(III)inamide + GTP = adenosylcob(III)inamide phosphate + GDP + H(+) [RHEA:15765]
Step 7 of 7: adenosylcobinamide-GDP ribazoletransferase (EC 2.7.8.26). Genes: cobS (EKG39_18775, A0A3S0KDV6)
  alpha-ribazole + adenosylcob(III)inamide-GDP = adenosylcob(III)alamin + GMP + H(+) [RHEA:16049]
  alpha-ribazole 5'-phosphate + adenosylcob(III)inamide-GDP = adenosylcob(III)alamin 5'-phosphate + GMP + H(+) [RHEA:23560]
Step 7 of 7: adenosylcobinamide-GDP ribazoletransferase (EC 2.7.8.26). Genes: cobS (EKG39_07595, A0A3S0KLM3)
  alpha-ribazole 5'-phosphate + adenosylcob(III)inamide-GDP = adenosylcob(III)alamin 5'-phosphate + GMP + H(+) [RHEA:23560]
  alpha-ribazole + adenosylcob(III)inamide-GDP = adenosylcob(III)alamin + GMP + H(+) [RHEA:16049]

Not placed at a step:
Member: threonine-phosphate decarboxylase (EC 4.1.1.81). Genes: EKG39_08035 (A0A3S0KM95)
  O-phospho-L-threonine + H(+) = (R)-1-aminopropan-2-yl phosphate + CO2 [RHEA:11492]
Other members. Genes: cobQ (EKG39_18765, A0A3S0I6G4), cobQ (EKG39_07585, A0A3S0IE92), cbiE (EKG39_08080, A0A3S0K1K5), cobD (EKG39_08040, A0A3S0KLR5), cobJ (EKG39_08055, A0A3S0KMI8), cobI (EKG39_08075, A0A3S0LEN9), cobM (EKG39_08050, A0A3S0RQ00), EKG39_08085 (A0A431WE38), EKG39_03350 (A0A431WGV6)

Pathway: adenosylcobalamin biosynthesis (cofactor biosynthesis) in Shewanella atlantica.
